Organism: Granulicella arctica. Proteins placed by automatic annotation (unreviewed entries).

Member: glucosamine-1-phosphate N-acetyltransferase (EC 2.3.1.157); UDP-N-acetylglucosamine diphosphorylase (EC 2.7.7.23). Genes: glmU (HDF17_002263, A0A7Y9PHF2)
  alpha-D-glucosamine 1-phosphate + acetyl-CoA = N-acetyl-alpha-D-glucosamine 1-phosphate + CoA + H(+) [RHEA:13725]
  N-acetyl-alpha-D-glucosamine 1-phosphate + UTP + H(+) = UDP-N-acetyl-alpha-D-glucosamine + diphosphate [RHEA:13509]
Member: UDP-3-O-(3-hydroxymyristoyl)glucosamine N-acyltransferase (EC 2.3.1.191). Genes: lpxD (HDF17_002983, A0A7Y9PIR7)
  a UDP-3-O-[(3R)-3-hydroxyacyl]-alpha-D-glucosamine + a (3R)-hydroxyacyl-[ACP] = a UDP-2-N,3-O-bis[(3R)-3-hydroxyacyl]-alpha-D-glucosamine + holo-[ACP] + H(+) [RHEA:53836]

Pathway: LPS lipid A biosynthesis (bacterial outer membrane biogenesis) in Granulicella arctica.
